Reactions with no subsystem in Halobacillus sp. BAB-2008 (part 3 of 3)
Subsystem of Halobacillus_sp_CORRECTED (javiersolerasanchez/TFG_MicrobialCommunity), a genome-scale metabolic model of Halobacillus sp. BAB-2008. It holds 372 reactions and 147 genes.

246. isoheptadecanoyl-lipoteichoic acid synthesis (n=24), linked, N-acetylglucosamine substituted, EC 2.7.8.-
   24 UDP-N-acetylglucosamine + Isoheptadecanoyllipoteichoic acid (n=24), linked, unsubstituted ⇌ 24 UDP + Isoheptadecanoyllipoteichoic acid (n=24), linked, N-acetyl-D-glucosamine  (cytosol_0)
   Genes: fig|1246484.3.peg.3939 or fig|1246484.3.peg.1644

247. palmitoyl-lipoteichoic acid synthesis (n=24), linked, N-acetylglucosamine substituted, EC 2.7.8.-
   24 UDP-N-acetylglucosamine + Palmitoyllipoteichoic acid (n=24), linked, unsubstituted ⇌ 24 UDP + Palmitoyllipoteichoic acid (n=24), linked, N-acetyl-D-glucosamine  (cytosol_0)
   Genes: fig|1246484.3.peg.3939 or fig|1246484.3.peg.1644

248. Salicin 6-phosphate glucohydrolase
   H2O + Salicin-6P → D-glucose-6-phosphate + Saligenin  (cytosol_0)
   Genes: fig|1246484.3.peg.3545

249. Arbutin 6-phosphate glucohydrolase, EC 3.2.1.86
   H2O + Arbutin-6P ⇌ D-glucose-6-phosphate + Quinol  (cytosol_0)
   Genes: fig|1246484.3.peg.3545

250. D-Glucose-6-phosphate ketol-isomerase, EC 5.3.1.9
   D-glucose-6-phosphate ⇌ D-fructose-6-phosphate  (cytosol_0)
   Genes: fig|1246484.3.peg.2600

251. Reaction Added from: gene association: original name:UTP:D-fructose-6-phosphate 1-phosphotransferase added from:Halobacillus_sp__BAB-2008_SEED_model, EC 2.7.1.11
   UTP + D-fructose-6-phosphate ⇌ UDP + D-fructose-1,6-bisphosphate  (cytosol_0)

252. Reaction Added from: gene association: original name:ITP:D-fructose-6-phosphate 1-phosphotransferase added from:Halobacillus_sp__BAB-2008_SEED_model, EC 2.7.1.11
   ITP + D-fructose-6-phosphate ⇌ IDP + D-fructose-1,6-bisphosphate  (cytosol_0)

253. Reaction Added from: gene association: original name:adentylate kinase (ITP) added from:Halobacillus_sp__BAB-2008_SEED_model
   AMP + ITP ⇌ ADP + IDP  (cytosol_0)

254. Reaction Added from: gene association: original name:ITP:Sedoheptulose 7-phosphate 1-phosphotransferase added from:Halobacillus_sp__BAB-2008_SEED_model, EC 2.7.1.11
   ITP + Sedoheptulose7-phosphate ⇌ IDP + Sedoheptulose 1,7-bisphosphate  (cytosol_0)

255. Reaction Added from: gene association: original name:UTP:Sedoheptulose 7-phosphate 1-phosphotransferase added from:Halobacillus_sp__BAB-2008_SEED_model, EC 2.7.1.11
   UTP + Sedoheptulose7-phosphate ⇌ UDP + Sedoheptulose 1,7-bisphosphate  (cytosol_0)

256. Reaction Added from: gene association: original name:CTP:Sedoheptulose 7-phosphate 1-phosphotransferase added from:Halobacillus_sp__BAB-2008_SEED_model, EC 2.7.1.11
   CTP + Sedoheptulose7-phosphate ⇌ CDP + Sedoheptulose 1,7-bisphosphate  (cytosol_0)

257. Reaction Added from: gene association: original name:CTP:D-fructose-6-phosphate 1-phosphotransferase added from:Halobacillus_sp__BAB-2008_SEED_model, EC 2.7.1.11
   CTP + D-fructose-6-phosphate ⇌ CDP + D-fructose-1,6-bisphosphate  (cytosol_0)

258. ATP:D-fructose 6-phosphotransferase, EC 2.7.1.1, 2.7.1.4
   ATP + D-Fructose ⇌ ADP + D-fructose-6-phosphate  (cytosol_0)
   Genes: fig|1246484.3.peg.1365

259. D-Mannose-6-phosphate ketol-isomerase, EC 5.3.1.8
   D-mannose-6-phosphate ⇌ D-fructose-6-phosphate  (cytosol_0)
   Genes: fig|1246484.3.peg.339 or fig|1246484.3.peg.2307

260. D-Mannitol-1-phosphate:NAD+ 5-oxidoreductase, EC 1.1.1.17
   NAD + D-mannitol-1-phosphate ⇌ NADH + H+ + D-fructose-6-phosphate  (cytosol_0)
   Genes: fig|1246484.3.peg.1079 or fig|1246484.3.peg.3493

261. Reaction Added from: gene association: original name:4-amino-2-methyl-5-phosphomethylpyrimidine synthetase added from:Halobacillus_sp__BAB-2008_SEED_model
   H2O + AIR → 2 Formate + 5 H+ + 4-Amino-5-phosphomethyl-2-methylpyrimidine  (cytosol_0)

262. beta-glucosidase, EC 3.2.1.21
   H2O + beta-Methylglucoside ⇌ D-Glucose + Methanol  (cytosol_0)
   Genes: fig|1246484.3.peg.1393 or fig|1246484.3.peg.3747 or fig|1246484.3.peg.1120

263. Lactose galactohydrolase, EC 3.2.1.108, 3.2.1.23
   H2O + LACT ⇌ D-Glucose + Galactose  (cytosol_0)
   Genes: fig|1246484.3.peg.2048 or fig|1246484.3.peg.2049 or fig|1246484.3.peg.163

264. beta-glucosidase (methyl-alpha-D-glucoside), EC 3.2.1.21
   H2O + alpha-Methyl-D-glucoside ⇌ D-Glucose + Methanol  (cytosol_0)
   Genes: fig|1246484.3.peg.1393 or fig|1246484.3.peg.3747 or fig|1246484.3.peg.1120

265. Acetyl-CoA:maltose O-acetyltransferase, EC 2.3.1.79
   Acetyl-CoA + Maltose → CoA + Acetyl-maltose  (cytosol_0)
   Genes: fig|1246484.3.peg.614 or fig|1246484.3.peg.1238

266. 8-methyl-trans-non-2-enoyl-ACP:NAD+ oxidoreductase (A-specific), EC 1.3.1.0
   NADH + H+ + 8-methyl-trans-non-2-enoyl-ACP → NAD + 8-methyl-nonanoyl-ACP  (cytosol_0)
   Genes: fig|1246484.3.peg.3195 or fig|1246484.3.peg.2186

267. 8-methyl-nonanoyl-ACP:malonyl-[acyl-carrier-protein] C-acyltransferase (decarboxylating), EC 2.3.1.0
   H+ + Malonyl-acyl-carrierprotein- + 8-methyl-nonanoyl-ACP → CO2 + ACP + 10-methyl-3-oxo-undecanoyl-ACP  (cytosol_0)
   Genes: (fig|1246484.3.peg.3226 or fig|1246484.3.peg.2721) and fig|1246484.3.peg.3225

268. 10-methyl-3-oxo-undecanoyl-ACP:NADP+ oxidoreductase, EC 1.1.1.0
   NADPH + H+ + 10-methyl-3-oxo-undecanoyl-ACP ⇌ NADP + 10-methyl-3-hydroxy-undecanoyl-ACP  (cytosol_0)
   Genes: fig|1246484.3.peg.3853 or fig|1246484.3.peg.332 or fig|1246484.3.peg.2647 or fig|1246484.3.peg.3725 or fig|1246484.3.peg.2537 or fig|1246484.3.peg.2693 or fig|1246484.3.peg.2418 or fig|1246484.3.peg.2726 or fig|1246484.3.peg.520 or fig|1246484.3.peg.977 or fig|1246484.3.peg.1581

269. Lysophospholipase L1 (2-acylglycerophosphoethanolamine, n-C18:0) (periplasm), EC 3.1.1.5
   H2O + H+ + L-2-Lysophosphatidylethanolamine → Glycerophosphoethanolamine + ocdca  (cytosol_0)
   Genes: fig|1246484.3.peg.2631

270. D-O-Phosphoserine phosphohydrolase, EC 3.1.3.3
   H2O + D-O-Phosphoserine → Phosphate + H+ + D-Serine  (cytosol_0)
   Genes: fig|1246484.3.peg.361

271. FACOAL160(ISO), EC 6.2.1.3
   ATP + CoA + H+ + fa6 → PPi + AMP + fa6coa  (cytosol_0)
   Genes: fig|1246484.3.peg.1516 or fig|1246484.3.peg.2921 or fig|1246484.3.peg.2656 or fig|1246484.3.peg.1107 or fig|1246484.3.peg.3271 or fig|1246484.3.peg.3281

272. Reaction Added from: gene association: original name:D-alanine:oxygen oxidoreductase (deaminating) added from:Halobacillus_sp__BAB-2008_SEED_model, EC 1.4.3.19, 1.4.3.3
   H2O + O2 + D-Alanine → NH3 + Pyruvate + H2O2  (cytosol_0)

273. rxn04132
   H2O + 5-Hydroxyisourate → CO2 + (R)-Allantoin  (cytosol_0)

274. Undecaprenyl-diphospho-N-acetylmuramoyl-(N-acetylglucosamine)-, EC 6.3.1.2
   ATP + NH3 + Undecaprenyl-diphospho-N-acetylmuramoyl--N-acetylglucosamine-L-ala-D-glu-meso-2-6-diaminopimeloyl-D-ala-D-ala → ADP + Phosphate + H+ + Undecaprenyl-diphospho-N-acetylmuramoyl-(N-acetylglucosamine)-L-alanyl-D-glutaminyl-meso-2,6-diaminopimeloyl-D-alanyl-D-alanine  (cytosol_0)
   Genes: fig|1246484.3.peg.4001 or fig|1246484.3.peg.3033

275. 4-methyl-trans-pent-2-enoyl-ACP:NAD+ oxidoreductase (A-specific), EC 1.3.1.0
   NADH + H+ + 4-methyl-trans-pent-2-enoyl-ACP → NAD + 4-methyl-pentanoyl-ACP  (cytosol_0)
   Genes: fig|1246484.3.peg.3195 or fig|1246484.3.peg.2186

276. 4-methyl-pentanoyl-ACP:malonyl-[acyl-carrier-protein] C-acyltransferase (decarboxylating), EC 2.3.1.0
   H+ + Malonyl-acyl-carrierprotein- + 4-methyl-pentanoyl-ACP → CO2 + ACP + 6-methyl-3-oxo-heptanoyl-ACP  (cytosol_0)
   Genes: (fig|1246484.3.peg.3226 or fig|1246484.3.peg.2721) and fig|1246484.3.peg.3225

277. 6-methyl-3-oxo-heptanoyl-ACP:NADP+ oxidoreductase, EC 1.1.1.0
   NADPH + H+ + 6-methyl-3-oxo-heptanoyl-ACP ⇌ NADP + 6-methyl-3-hydroxy-heptanoyl-ACP  (cytosol_0)
   Genes: fig|1246484.3.peg.3853 or fig|1246484.3.peg.332 or fig|1246484.3.peg.2647 or fig|1246484.3.peg.3725 or fig|1246484.3.peg.2537 or fig|1246484.3.peg.2693 or fig|1246484.3.peg.2418 or fig|1246484.3.peg.2726 or fig|1246484.3.peg.520 or fig|1246484.3.peg.977 or fig|1246484.3.peg.1581

278. isopentadecanoyl-lipoteichoic acid synthesis (n=24), linked, N-acetylglucosamine substituted, EC 2.7.8.-
   24 UDP-N-acetylglucosamine + Isopentadecanoyllipoteichoic acid (n=24), linked, unsubstituted ⇌ 24 UDP + Isopentadecanoyllipoteichoic acid (n=24), linked, N-acetyl-D-glucosamine  (cytosol_0)
   Genes: fig|1246484.3.peg.3939 or fig|1246484.3.peg.1644

279. isohexadecanoyl-lipoteichoic acid synthesis (n=24), linked, N-acetylglucosamine substituted, EC 2.7.8.-
   24 UDP-N-acetylglucosamine + Isohexadecanoyllipoteichoic acid (n=24), linked, unsubstituted ⇌ 24 UDP + Isohexadecanoyllipoteichoic acid (n=24), linked, N-acetyl-D-glucosamine  (cytosol_0)
   Genes: fig|1246484.3.peg.3939 or fig|1246484.3.peg.1644

280. FACOAL150(anteiso), EC 6.2.1.3
   ATP + CoA + H+ + fa4 → PPi + AMP + fa4coa  (cytosol_0)
   Genes: fig|1246484.3.peg.1516 or fig|1246484.3.peg.2921 or fig|1246484.3.peg.2656 or fig|1246484.3.peg.1107 or fig|1246484.3.peg.3271 or fig|1246484.3.peg.3281

281. Ferrocytochrome-c:oxygen oxidoreductase, EC 1.7.2.1, 1.9.3.1
   O2 + 4 H+ + 4 Cytochrome c2+ ⇌ 2 H2O + 4 Cytochrome c3+  (cytosol_0)
   Genes: fig|1246484.3.peg.3385

282. TECA4S
   H2O + 30 UDP-glucose + 30 UDP-N-acetyl-D-galactosamine → 30 UDP + 30 UMP + tcam  (cytosol_0)

283. Reaction Added from: gene association: original name:Oxalosuccinate:NADP+ oxidoreductase (decarboxylating) added from:Halobacillus_sp__BAB-2008_SEED_model, EC 1.1.1.42
   NADP + 2 H+ + Oxalosuccinate ⇌ NADPH + CO2 + 2-Oxoglutarate  (cytosol_0)

284. 2-Acetolactate methylmutase, EC 5.4.99.3
   ALCTT ⇌ 2-Oxo-3-hydroxyisovalerate  (cytosol_0)
   Genes: fig|1246484.3.peg.2114

285. NCAIR synthetase and NCAIR mutase
   ATP + H2CO3 + AIR → ADP + Phosphate + H+ + 5'-Phosphoribosyl-4-carboxy-5-aminoimidazole  (cytosol_0)
   Genes: fig|1246484.3.peg.700 and fig|1246484.3.peg.699

286. NAD kinase (dTTP), EC 2.7.1.23
   NAD + TTP ⇌ NADP + dTDP  (cytosol_0)
   Genes: fig|1246484.3.peg.1589 or fig|1246484.3.peg.3200

287. myristoyl-lipoteichoic acid synthesis (n=24), linked, N-acetylglucosamine substituted, EC 2.7.8.-
   24 UDP-N-acetylglucosamine + Myristoyllipoteichoic acid (n=24), linked, unsubstituted ⇌ 24 UDP + Myristoyllipoteichoic acid (n=24), linked, N-acetyl-D-glucosamine  (cytosol_0)
   Genes: fig|1246484.3.peg.3939 or fig|1246484.3.peg.1644

288. aminopeptidase
   H2O + gly-pro-L → Glycine + H+ + L-Proline  (cytosol_0)
   Genes: fig|1246484.3.peg.2370

289. C4H14N2 + C4H7NO3 +C21H27N7O17P3 + H  .-. C8H19N3O2 + H2O + C21H26N7O17P3
   NADPH + Putrescine + L-Aspartate4-semialdehyde → H2O + NADP + H+ + 2-Carboxyspermidine_C8H19N3O2  (cytosol_0)

290. C8H19N3O2   .-. C7H22N3 + CO2
   H+ + 2-Carboxyspermidine_C8H19N3O2 → CO2 + Spermidine  (cytosol_0)

291. Reaction Added from: gene association: original name:S-(5-deoxy-D-ribos-5-yl)-L-homocysteine homocysteine-lyase added from:Halobacillus_sp__BAB-2008_SEED_model, EC 4.4.1.21
   H2O + S-Ribosylhomocysteine ⇌ D-Ribose + Homocysteine  (cytosol_0)

292. L-Serine hydro-lyase (adding homocysteine), EC 4.2.1.22
   L-Serine + Homocysteine ⇌ H2O + Cystathionine  (cytosol_0)
   Genes: fig|1246484.3.peg.212

293. Cystathionine L-homocysteine-lyase (deaminating), EC 4.4.1.8
   H2O + Cystathionine → NH3 + Pyruvate + Homocysteine  (cytosol_0)
   Genes: fig|1246484.3.peg.1323

294. 2-octaprenyl-6-methoxyphenol hydroxylase
   O2 + 2-Octaprenyl-6-methoxyphenol → H2O + 2-Octaprenyl-6-methoxy-1,4-benzoquinone  (cytosol_0)

295. guanylate kinase (GMP:dATP)
   dATP + GMP ⇌ GDP + dADP  (cytosol_0)
   Genes: fig|1246484.3.peg.2452

296. 4a-hydroxytetrahydrobiopterin hydro-lyase, EC 4.2.1.96
   4a-Hydroxytetrahydrobiopterin ⇌ H2O + Dihydrobiopterin  (cytosol_0)
   Genes: fig|1246484.3.peg.260

297. adenylate kinase (Inorganic triphosphate)
   AMP + H+ + Triphosphate ⇌ ADP + PPi  (cytosol_0)
   Genes: fig|1246484.3.peg.1885

298. 3-Oxooctodecanoyl-ACP:malonyl-[acyl-carrier-protein] C-acyltransferase (decarboxylating), EC 2.3.1.0
   H+ + hexadecanoyl-acp + Malonyl-acyl-carrierprotein- → CO2 + ACP + 3-Oxooctodecanoyl-ACP  (cytosol_0)
   Genes: (fig|1246484.3.peg.3226 or fig|1246484.3.peg.2721) and fig|1246484.3.peg.3225

299. 3-Hydroxyoctodecanoyl-ACP:NADP+ oxidoreductase, EC 1.1.1.0
   NADPH + H+ + 3-Oxooctodecanoyl-ACP ⇌ NADP + 3-Hydroxyoctodecanoyl-ACP  (cytosol_0)
   Genes: fig|1246484.3.peg.3853 or fig|1246484.3.peg.332 or fig|1246484.3.peg.2647 or fig|1246484.3.peg.3725 or fig|1246484.3.peg.2537 or fig|1246484.3.peg.2693 or fig|1246484.3.peg.2418 or fig|1246484.3.peg.2726 or fig|1246484.3.peg.520 or fig|1246484.3.peg.977 or fig|1246484.3.peg.1581

300. MECDPDH
   NADH + H+ + 2-C-methyl-D-erythritol2-4-cyclodiphosphate → H2O + NAD + 1-Hydroxy-2-methyl-2-butenyl 4-diphosphate  (cytosol_0)
   Genes: fig|1246484.3.peg.2944

301. Reaction Added from: gene association: original name:4-amino-5-hydroxymethyl-2-methylpyrimidine synthetase added from:Halobacillus_sp__BAB-2008_SEED_model
   H2O + AIR ⇌ 0.5 O2 + Phosphate + 2 H+ + Glycolaldehyde + Toxopyrimidine  (cytosol_0)

302. 12-methyl-trans-tridec-2-enoyl-ACP:NAD+ oxidoreductase (A-specific), EC 1.3.1.0
   NADH + H+ + 12-methyl-trans-tridec-2-enoyl-ACP → NAD + 12-methyl-tridecanoyl-ACP  (cytosol_0)
   Genes: fig|1246484.3.peg.3195 or fig|1246484.3.peg.2186

303. 12-methyl-tridecanoyl-ACP:malonyl-[acyl-carrier-protein] C-acyltransferase (decarboxylating), EC 2.3.1.0
   H+ + Malonyl-acyl-carrierprotein- + 12-methyl-tridecanoyl-ACP → CO2 + ACP + 14-methyl-3-oxo-pentadecanoyl-ACP  (cytosol_0)
   Genes: (fig|1246484.3.peg.3226 or fig|1246484.3.peg.2721) and fig|1246484.3.peg.3225

304. 14-methyl-3-oxo-pentadecanoyl-ACP:NADP+ oxidoreductase, EC 1.1.1.0
   NADPH + H+ + 14-methyl-3-oxo-pentadecanoyl-ACP ⇌ NADP + 14-methyl-3-hydroxy-pentadecanoyl-ACP  (cytosol_0)
   Genes: fig|1246484.3.peg.3853 or fig|1246484.3.peg.332 or fig|1246484.3.peg.2647 or fig|1246484.3.peg.3725 or fig|1246484.3.peg.2537 or fig|1246484.3.peg.2693 or fig|1246484.3.peg.2418 or fig|1246484.3.peg.2726 or fig|1246484.3.peg.520 or fig|1246484.3.peg.977 or fig|1246484.3.peg.1581

305. succinate dehyrdogenase
   FADH2 + Ubiquinone-8 → FAD + Ubiquinol-8  (cytosol_0)
   Genes: fig|1246484.3.peg.1506 and fig|1246484.3.peg.1507

306. aldehyde dehydrogenase (aminoacetaldehyde, NAD)
   H2O + NAD + Aminoacetaldehyde → NADH + Glycine + 2 H+  (cytosol_0)
   Genes: fig|1246484.3.peg.1992 or fig|1246484.3.peg.2282 or fig|1246484.3.peg.270 or fig|1246484.3.peg.907 or fig|1246484.3.peg.3454

307. Undecaprenyl-diphospho-N-acetylmuramoyl-(N-acetylglucosamine)-, EC 6.3.1.2
   ATP + NH3 + Undecaprenyl-diphospho-N-acetylmuramoyl-(N-acetylglucosamine)-L-alanyl-D-glutamyl-L-lysyl-D-alanyl-D-alanine → ADP + Phosphate + H+ + Undecaprenyl-diphospho-N-acetylmuramoyl-(N-acetylglucosamine)-L-alanyl-D-glutaminyl-L-lysyl-D-alanyl-D-alanine  (cytosol_0)
   Genes: fig|1246484.3.peg.4001 or fig|1246484.3.peg.3033

308. FACOAL170(ISO), EC 6.2.1.3
   ATP + CoA + H+ + fa11 → PPi + AMP + fa11coa  (cytosol_0)
   Genes: fig|1246484.3.peg.1516 or fig|1246484.3.peg.2921 or fig|1246484.3.peg.2656 or fig|1246484.3.peg.1107 or fig|1246484.3.peg.3271 or fig|1246484.3.peg.3281

309. 2-Methylpropanoyl-CoA:oxygen 2,3-oxidoreductase, EC 1.3.99.2
   O2 + 2 Isobutyryl-CoA → 2 H2O + 2 Methacrylyl-CoA  (cytosol_0)
   Genes: fig|1246484.3.peg.2646 or fig|1246484.3.peg.53 or fig|1246484.3.peg.3679 or fig|1246484.3.peg.327 or fig|1246484.3.peg.1764 or fig|1246484.3.peg.2022 or fig|1246484.3.peg.51 or fig|1246484.3.peg.2663 or fig|1246484.3.peg.52

310. stearoyl-UDP-glucosyltransferase (monoglucosyl)
   UDP-glucose + 1,2-Diacyl-sn-glycerol dioctadecanoyl → UDP + Monoglucosyl-1,2 distearoylglycerol  (cytosol_0)

311. stearoyl-UDP-glucosyltransferase (diglucosyl)
   UDP-glucose + Monoglucosyl-1,2 distearoylglycerol → UDP + Diglucosyl-1,2 distearoylglycerol  (cytosol_0)

312. stearoyl-lipoteichoic acid synthesis (n=24), linked, unsubstituted, EC 2.7.8.12
   24 CDPglycerol + Diglucosyl-1,2 distearoylglycerol → 24 CMP + Stearoyllipoteichoic acid (n=24), linked, unsubstituted  (cytosol_0)

313. stearoyl-lipoteichoic acid synthesis (n=24), linked, glucose substituted, EC 2.4.1.52
   24 UDP-glucose + Stearoyllipoteichoic acid (n=24), linked, unsubstituted → 24 UDP + Stearoyllipoteichoic acid (n=24), linked, glucose substituted  (cytosol_0)

314. stearoyl-lipoteichoic acid synthesis (n=24), linked, N-acetylglucosamine substituted, EC 2.7.8.-
   24 UDP-N-acetylglucosamine + Stearoyllipoteichoic acid (n=24), linked, unsubstituted ⇌ 24 UDP + Stearoyllipoteichoic acid (n=24), linked, N-acetyl-D-glucosamine  (cytosol_0)
   Genes: fig|1246484.3.peg.3939 or fig|1246484.3.peg.1644

315. stearoyl-lipoteichoic acid synthesis (n=24), unlinked, D-alanine substituted
   24 ATP + 24 D-Alanine + Stearoyllipoteichoic acid (n=24), linked, unsubstituted → 24 PPi + 24 AMP + Stearoyllipoteichoic acid (n=24), linked, D-alanine substituted  (cytosol_0)

316. (S)-2-methylbutanoyl-CoA:oxygen 2,3-oxidoreductase, EC 1.3.99.2
   O2 + 2 2-Methylbutyryl-CoA → 2 H2O + 2 Tiglyl-CoA  (cytosol_0)
   Genes: fig|1246484.3.peg.2646 or fig|1246484.3.peg.53 or fig|1246484.3.peg.3679 or fig|1246484.3.peg.327 or fig|1246484.3.peg.1764 or fig|1246484.3.peg.2022 or fig|1246484.3.peg.51 or fig|1246484.3.peg.2663 or fig|1246484.3.peg.52

317. PPTT, EC 2.5.1.-, 2.5.1.33
   Isopentenyldiphosphate + pendp → PPi + all-trans-Hexaprenyl diphosphate  (cytosol_0)
   Genes: fig|1246484.3.peg.3125

318. trans-hexaprenyltranstransferase, EC 2.5.1.-, 2.5.1.30
   Isopentenyldiphosphate + all-trans-Hexaprenyl diphosphate → PPi + all-trans-Heptaprenyl diphosphate  (cytosol_0)
   Genes: fig|1246484.3.peg.3123 and fig|1246484.3.peg.3125

319. DHNAOT7
   NAD + 1-4-Dihydroxy-2-naphthoate + all-trans-Heptaprenyl diphosphate → NADH + CO2 + PPi + 2dmmq7  (cytosol_0)

320. rxn12008, EC 2.5.1.-
   Isopentenyldiphosphate + all-trans-Heptaprenyl diphosphate ⇌ PPi + Farnesylfarnesylgeraniol  (cytosol_0)

321. Dihydrolipoamide:NAD+ oxidoreductase, EC 1.8.1.4
   NAD + Dihydrolipoamide ⇌ NADH + H+ + Lipoamide  (cytosol_0)
   Genes: fig|1246484.3.peg.3326

322. NG,NG-Dimethyl-L-arginine dimethylamidohydrolase, EC 3.5.3.18
   H2O + NG,NG-Dimethyl-L-arginine → Citrulline + (CH3)2NH  (cytosol_0)
   Genes: fig|1246484.3.peg.1987

323. N-(omega)-Hydroxyarginine,NADPH:oxygen oxidoreductase, EC 1.14.13.39
   NADPH + O2 + 2 N-(omega)-Hydroxyarginine ⇌ NADP + 3 H+ + 2 Citrulline + 2 NO  (cytosol_0)
   Genes: fig|1246484.3.peg.432

324. nitric oxide, NADPH2:oxygen oxidoreductase, EC 1.14.12.17
   NADPH + 2 O2 + 2 NO ⇌ NADP + H+ + 2 Nitrate  (cytosol_0)
   Genes: fig|1246484.3.peg.2167

325. nitric oxide, NAD(P)H2:oxygen oxidoreductase, EC 1.14.12.17
   NADH + 2 O2 + 2 NO ⇌ NAD + H+ + 2 Nitrate  (cytosol_0)
   Genes: fig|1246484.3.peg.2167

326. CDP-glycerol:poly(glycerophosphate) glycerophosphotransferase, EC 2.7.8.12
   45 CDPglycerol + N-Acetyl-beta-D-mannosaminyl-1,4-N-acetyl-D- glucosaminyldiphosphoundecaprenol → 45 CMP + Prenol-45n teichoic acid  (cytosol_0)

327. D-alanine-poly(phosphoribitol) ligase, EC 6.1.1.13
   45 ATP + 45 D-Alanine + Prenol-45n teichoic acid → 45 PPi + 45 AMP + Prenol-45n teichoic acid-alanine substituted  (cytosol_0)

328. Poly(glycerol-phosphate) alpha-glucosyltransferase, EC 2.4.1.52
   45 UDP-glucose + Prenol-45n teichoic acid → 45 UDP + Prenol-45n teichoic acid-glucose substituted  (cytosol_0)

329. Lysophospholipase L2 (2-acylglycerophosphoethanolamine, n-C14:1), EC 3.1.1.5
   H2O + 2-Acyl-sn-glycero-3-phosphoethanolamine tetradec-7-enoyl → H+ + Glycerophosphoethanolamine + tetradecenoate  (cytosol_0)
   Genes: fig|1246484.3.peg.2631

330. 10-methyl-trans-undec-2-enoyl-ACP:NAD+ oxidoreductase (A-specific), EC 1.3.1.0
   NADH + H+ + 10-methyl-trans-undec-2-enoyl-ACP → NAD + 10-methyl-undecanoyl-ACP  (cytosol_0)
   Genes: fig|1246484.3.peg.3195 or fig|1246484.3.peg.2186

331. 10-methyl-undecanoyl-ACP:malonyl-[acyl-carrier-protein] C-acyltransferase (decarboxylating), EC 2.3.1.0
   H+ + Malonyl-acyl-carrierprotein- + 10-methyl-undecanoyl-ACP → CO2 + ACP + 12-methyl-3-oxo-tridecanoyl-ACP  (cytosol_0)
   Genes: (fig|1246484.3.peg.3226 or fig|1246484.3.peg.2721) and fig|1246484.3.peg.3225

332. 12-methyl-3-oxo-tridecanoyl-ACP:NADP+ oxidoreductase, EC 1.1.1.0
   NADPH + H+ + 12-methyl-3-oxo-tridecanoyl-ACP ⇌ NADP + 12-methyl-3-hydroxy-tridecanoyl-ACP  (cytosol_0)
   Genes: fig|1246484.3.peg.3853 or fig|1246484.3.peg.332 or fig|1246484.3.peg.2647 or fig|1246484.3.peg.3725 or fig|1246484.3.peg.2537 or fig|1246484.3.peg.2693 or fig|1246484.3.peg.2418 or fig|1246484.3.peg.2726 or fig|1246484.3.peg.520 or fig|1246484.3.peg.977 or fig|1246484.3.peg.1581

333. FACOAL140(ISO), EC 6.2.1.3
   ATP + CoA + H+ + fa1 → PPi + AMP + fa1coa  (cytosol_0)
   Genes: fig|1246484.3.peg.1516 or fig|1246484.3.peg.2921 or fig|1246484.3.peg.2656 or fig|1246484.3.peg.1107 or fig|1246484.3.peg.3271 or fig|1246484.3.peg.3281

334. FACOAL170(anteiso), EC 6.2.1.3
   ATP + CoA + H+ + fa12 → PPi + AMP + fa12coa  (cytosol_0)
   Genes: fig|1246484.3.peg.1516 or fig|1246484.3.peg.2921 or fig|1246484.3.peg.2656 or fig|1246484.3.peg.1107 or fig|1246484.3.peg.3271 or fig|1246484.3.peg.3281

335. 6-methyl-trans-hept-2-enoyl-ACP:NAD+ oxidoreductase (A-specific), EC 1.3.1.0
   NADH + H+ + 6-methyl-trans-hept-2-enoyl-ACP → NAD + 6-methyl-heptanoyl-ACP  (cytosol_0)
   Genes: fig|1246484.3.peg.3195 or fig|1246484.3.peg.2186

336. 6-methyl-heptanoyl-ACP:malonyl-[acyl-carrier-protein] C-acyltransferase (decarboxylating), EC 2.3.1.0
   H+ + Malonyl-acyl-carrierprotein- + 6-methyl-heptanoyl-ACP → CO2 + ACP + 8-methyl-3-oxo-nonanoyl-ACP  (cytosol_0)
   Genes: (fig|1246484.3.peg.3226 or fig|1246484.3.peg.2721) and fig|1246484.3.peg.3225

337. 8-methyl-3-oxo-nonanoyl-ACP:NADP+ oxidoreductase, EC 1.1.1.0
   NADPH + H+ + 8-methyl-3-oxo-nonanoyl-ACP ⇌ NADP + 8-methyl-3-hydroxy-nonanoyl-ACP  (cytosol_0)
   Genes: fig|1246484.3.peg.3853 or fig|1246484.3.peg.332 or fig|1246484.3.peg.2647 or fig|1246484.3.peg.3725 or fig|1246484.3.peg.2537 or fig|1246484.3.peg.2693 or fig|1246484.3.peg.2418 or fig|1246484.3.peg.2726 or fig|1246484.3.peg.520 or fig|1246484.3.peg.977 or fig|1246484.3.peg.1581

338. rxn04133
   H2O + 5-Hydroxyisourate → CO2 + Allantoin  (cytosol_0)

339. Allantoin amidohydrolase, EC 3.5.2.5
   H2O + Allantoin ⇌ H+ + Allantoate  (cytosol_0)
   Genes: fig|1246484.3.peg.1693

340. anteisopentadecanoyl-lipoteichoic acid synthesis (n=24), linked, N-acetylglucosamine substituted, EC 2.7.8.-
   24 UDP-N-acetylglucosamine + Anteisopentadecanoyllipoteichoic acid (n=24), linked, unsubstituted ⇌ 24 UDP + Anteisopentadecanoyllipoteichoic acid (n=24), linked, N-acetyl-D-glucosamine  (cytosol_0)
   Genes: fig|1246484.3.peg.3939 or fig|1246484.3.peg.1644

341. anteisoheptadecanoyl-UDP-glucosyltransferase (monoglucosyl)
   UDP-glucose + 1,2-Dianteisoheptadecanoyl-sn-glycerol → UDP + Monoglucosyl-1,2 dianteisoheptadecanoylglycerol  (cytosol_0)

342. anteisoheptadecanoyl-UDP-glucosyltransferase (diglucosyl)
   UDP-glucose + Monoglucosyl-1,2 dianteisoheptadecanoylglycerol → UDP + Diglucosyl-1,2 dianteisoheptadecanoylglycerol  (cytosol_0)

343. anteisoheptadecanoyl-lipoteichoic acid synthesis (n=24), linked, unsubstituted, EC 2.7.8.12
   24 CDPglycerol + Diglucosyl-1,2 dianteisoheptadecanoylglycerol → 24 CMP + Anteisoheptadecanoyllipoteichoic acid (n=24), linked, unsubstituted  (cytosol_0)

344. anteisoheptadecanoyl-lipoteichoic acid synthesis (n=24), unlinked, D-alanine substituted
   24 ATP + 24 D-Alanine + Anteisoheptadecanoyllipoteichoic acid (n=24), linked, unsubstituted → 24 PPi + 24 AMP + Anteisoheptadecanoyllipoteichoic acid (n=24), linked, D-alanine substituted  (cytosol_0)

345. anteisoheptadecanoyl-lipoteichoic acid synthesis (n=24), linked, N-acetylglucosamine substituted, EC 2.7.8.-
   24 UDP-N-acetylglucosamine + Anteisoheptadecanoyllipoteichoic acid (n=24), linked, unsubstituted ⇌ 24 UDP + Anteisoheptadecanoyllipoteichoic acid (n=24), linked, N-acetyl-D-glucosamine  (cytosol_0)
   Genes: fig|1246484.3.peg.3939 or fig|1246484.3.peg.1644

346. anteisoheptadecanoyl-lipoteichoic acid synthesis (n=24), linked, glucose substituted, EC 2.4.1.52
   24 UDP-glucose + Anteisoheptadecanoyllipoteichoic acid (n=24), linked, unsubstituted → 24 UDP + Anteisoheptadecanoyllipoteichoic acid (n=24), linked, glucose substituted  (cytosol_0)

347. O-Succinylbenzoyl-CoA 1,4-dihydroxy-2-naphthoate-lyase, EC 4.1.3.36
   Succinylbenzoyl-CoA → CoA + 1-4-Dihydroxy-2-naphthoate  (cytosol_0)
   Genes: fig|1246484.3.peg.2622

348. citrate hydro-lyase, EC 4.2.1.3
   Citrate ⇌ Isocitrate  (cytosol_0)

349. FACOAL150(ISO), EC 6.2.1.3
   ATP + CoA + H+ + fa3 → PPi + AMP + fa3coa  (cytosol_0)
   Genes: fig|1246484.3.peg.1516 or fig|1246484.3.peg.2921 or fig|1246484.3.peg.2656 or fig|1246484.3.peg.1107 or fig|1246484.3.peg.3271 or fig|1246484.3.peg.3281

350. 3-Hydroxy-2-methylpropanoate:NAD+ oxidoreductase, EC 1.1.1.31
   NAD + 3-Hydroxyisobutyrate ⇌ NADH + H+ + 3-Oxo-2-methylpropanoate  (cytosol_0)
   Genes: fig|1246484.3.peg.331 or fig|1246484.3.peg.1766

351. 2-Methyl-3-oxopropanoate:NAD+ oxidoreductase (CoA-propanoylating), EC 1.2.1.27
   NAD + CoA + 3-Oxo-2-methylpropanoate → NADH + CO2 + Propionyl-CoA  (cytosol_0)
   Genes: fig|1246484.3.peg.2874

352. L-Lactate dehydrogenase (ubiquinone), EC 1.1.2.3
   L-Lactate + Ubiquinone-8 → Pyruvate + Ubiquinol-8  (cytosol_0)
   Genes: fig|1246484.3.peg.490

353. Reaction Added from: gene association: original name:Isopentenyl phosphate isomerase added from:Halobacillus_sp__BAB-2008_SEED_model, EC 5.3.3.2
   Isopentenyl phosphate ⇌ DMAP  (cytosol)

354. isotetradecanoyl-lipoteichoic acid synthesis (n=24), linked, N-acetylglucosamine substituted, EC 2.7.8.-
   24 UDP-N-acetylglucosamine + Isotetradecanoyllipoteichoic acid (n=24), linked, unsubstituted ⇌ 24 UDP + Isotetradecanoyllipoteichoic acid (n=24), linked, N-acetyl-D-glucosamine  (cytosol_0)
   Genes: fig|1246484.3.peg.3939 or fig|1246484.3.peg.1644

355. 14-methyl-trans-pentadec-2-enoyl-ACP:NAD+ oxidoreductase (A-specific), EC 1.3.1.0
   NADH + H+ + 14-methyl-trans-pentadec-2-enoyl-ACP → NAD + 14-methyl-pentadecanoyl-ACP  (cytosol_0)
   Genes: fig|1246484.3.peg.3195 or fig|1246484.3.peg.2186

356. aminopeptidase, EC 3.4.13.18
   H2O + Ala-Leu → L-Alanine + L-Leucine  (cytosol_0)
   Genes: fig|1246484.3.peg.2370

357. Reaction Added from: gene association: original name:glutamate-5-semialdehyde dehydrogenase added from:Halobacillus_sp__BAB-2008_SEED_model
   NADH + L-Glutamyl 5-phosphate → NAD + Phosphate + L-Glutamate5-semialdehyde  (cytosol_0)

358. D1-pyrroline-5-carboxylate dehydrogenase, mitochondrial
   H2O + NADP + L-Glutamate5-semialdehyde → NADPH + L-Glutamate + 2 H+  (cytosol_0)

359. 6-Phospho-beta-D-glucosyl-(1,4)-D-gluxose glucohydrolase, EC 3.2.1.86
   H2O + cellobiose 6-phoshate → D-Glucose + D-glucose-6-phosphate  (cytosol_0)
   Genes: fig|1246484.3.peg.3545

360. Reaction Added from: gene association: original name:Sulfate adenyltransferase added from:Halobacillus_sp__BAB-2008_SEED_model
   H2O + ATP + GTP + Sulfate ⇌ Phosphate + PPi + GDP + APS  (cytosol_0)

361. APSPTi, EC 1.8.4.10
   APS + trdrd → AMP + Sulfite + trdox  (cytosol_0)
   Genes: fig|1246484.3.peg.2437 and fig|1246484.3.peg.2437

362. peptide-methionine:thioredoxin-disulfide S-oxidoreductase, EC 1.8.4.12
   H2O + trdox + Peptide-L-methionine ⇌ trdrd + Peptide-L-methionine (R)-S-oxide  (cytosol_0)
   Genes: fig|1246484.3.peg.253

363. hydrogen peroxide reductase (thioredoxin), EC 1.11.1.-
   H2O2 + trdrd → 2 H2O + trdox  (cytosol_0)
   Genes: fig|1246484.3.peg.2603 or fig|1246484.3.peg.2173 or fig|1246484.3.peg.1511 or fig|1246484.3.peg.1292 or fig|1246484.3.peg.1758 or fig|1246484.3.peg.2699 or fig|1246484.3.peg.1760 or fig|1246484.3.peg.405

364. cysteine synthase (Thiosulfate), EC 2.5.1.47, 2.5.1.49
   H2S2O3 + O-Acetyl-L-serine + trdrd → Acetate + Sulfite + L-Cysteine + trdox  (cytosol_0)
   Genes: fig|1246484.3.peg.682 or fig|1246484.3.peg.789

365. trans-Octodec-2-enoyl-ACP:NAD+ oxidoreductase (A-specific), EC 1.3.1.0
   NADH + H+ + trans-Octodec-2-enoyl-ACP → NAD + Octodecanoyl-ACP  (cytosol_0)
   Genes: fig|1246484.3.peg.3195 or fig|1246484.3.peg.2186

366. Acetamide amidohydrolase, EC 3.5.1.4
   H2O + Acetamide → NH3 + Acetate  (cytosol_0)
   Genes: fig|1246484.3.peg.431

367. 2-octaprenylphenol hydroxylase
   O2 + 2 2-Octaprenylphenol → 2 2-Octaprenyl-6-hydroxyphenol  (cytosol_0)

368. Reaction Added from: gene association: original name:b-ketoacyl synthetase (n-C18:0) added from:Halobacillus_sp__BAB-2008_SEED_model
   16 NADPH + Acetyl-CoA + 23 H+ + 8 Malonyl-CoA → 7 H2O + 16 NADP + 9 CoA + 8 CO2 + ocdca  (cytosol_0)

369. cpd00155 phosphorylase
   Phosphate + H+ + Glycogen ⇌ Glucose-1-phosphate + glycogen(n-1)  (cytosol_0)
   Genes: fig|1246484.3.peg.744

370. glycogen synthase (ADPGlc), EC 2.4.1.21
   ADPglucose + glycogen(n-1) ⇌ ADP + Glycogen  (cytosol_0)
   Genes: fig|1246484.3.peg.745

371. Acetyl-CoA:carbon-dioxide ligase (ADP-forming), EC 6.4.1.2
   Acetyl-CoA + Carboxybiotin-carboxyl-carrier protein → Malonyl-CoA + Holo-[carboxylase]  (cytosol_0)
   Genes: (fig|1246484.3.peg.3337 or fig|1246484.3.peg.1564 or fig|1246484.3.peg.1106) and (fig|1246484.3.peg.3337 or fig|1246484.3.peg.1563 or fig|1246484.3.peg.1106)

372. biotin-carboxyl-carrier-protein:carbon-dioxide ligase (ADP-forming), EC 6.3.4.14
   ATP + H2CO3 + Holo-[carboxylase] ⇌ ADP + Phosphate + H+ + Carboxybiotin-carboxyl-carrier protein  (cytosol_0)
   Genes: fig|1246484.3.peg.2380 and fig|1246484.3.peg.2381 and fig|1246484.3.peg.3097 and fig|1246484.3.peg.3097